Porphyrin metabolism - Actinomyces massiliensis
KEGG pathway amas00860
Organism: Actinomyces massiliensis (Prokaryotes > Bacteria > Actinomycetota > Actinomyces)
The steps and any description are KEGG's general ones. This genome's genes are matched to them by orthology.
Class: Metabolism > Metabolism of cofactors and vitamins

## Siroheme biosynthesis, glutamyl-tRNA => siroheme (module M00846, complete in this genome)
1. L-Glutamyl-tRNA(Glu) => (S)-4-Amino-5-oxopentanoate. L-Glutamyl-tRNA(Glu) + NADPH + H+ <=> (S)-4-Amino-5-oxopentanoate + tRNA(Glu) + NADP+ (R04109, EC 1.2.1.70). Catalysed by glutamyl-tRNA reductase: QU670_13485.
2. (S)-4-Amino-5-oxopentanoate => 5-Aminolevulinate. 5-Aminolevulinate <=> (S)-4-Amino-5-oxopentanoate (R02272, EC 5.4.3.8). Catalysed by glutamate-1-semialdehyde 2,1-aminomutase: QU670_13530.
3. 5-Aminolevulinate => Porphobilinogen. 2 5-Aminolevulinate <=> Porphobilinogen + 2 H2O (R00036, EC 4.2.1.24). Catalysed by porphobilinogen synthase: hemB (QU670_13520).
4. Porphobilinogen => Hydroxymethylbilane. 4 Porphobilinogen + H2O <=> Hydroxymethylbilane + 4 Ammonia (R00084, EC 2.5.1.61). Catalysed by hydroxymethylbilane synthase: hemC (QU670_13510).
5. Hydroxymethylbilane => Uroporphyrinogen III. Hydroxymethylbilane <=> Uroporphyrinogen III + H2O (R03165, EC 4.2.1.75). Catalysed by uroporphyrinogen III methyltransferase / synthase: QU670_13515.
6. Uroporphyrinogen III => Precorrin 2. 2 S-Adenosyl-L-methionine + Uroporphyrinogen III <=> 2 S-Adenosyl-L-homocysteine + Precorrin 2 (R03194, EC 2.1.1.107). Catalysed by uroporphyrin-III C-methyltransferase / precorrin-2 dehydrogenase / sirohydrochlorin ferrochelatase: cobA (QU670_04985); uroporphyrinogen III methyltransferase / synthase: QU670_13515.
7. Precorrin 2 => Sirohydrochlorin. Precorrin 2 + NAD+ <=> Sirohydrochlorin + NADH + H+ (R03947, EC 1.3.1.76). Catalysed by uroporphyrin-III C-methyltransferase / precorrin-2 dehydrogenase / sirohydrochlorin ferrochelatase: cobA.
8. Sirohydrochlorin => Siroheme. Siroheme + 2 H+ <=> Fe2+ + Sirohydrochlorin (R02864, EC 4.99.1.4). Catalysed by uroporphyrin-III C-methyltransferase / precorrin-2 dehydrogenase / sirohydrochlorin ferrochelatase: cobA.

## Heme biosynthesis, plants and bacteria, glutamate => heme (module M00121, partly present)
1. L-Glutamate => L-Glutamyl-tRNA(Glu). tRNA(Glu) + L-Glutamate + ATP <=> L-Glutamyl-tRNA(Glu) + Diphosphate + AMP (R05578, EC 6.1.1.17). Catalysed by glutamyl-tRNA synthetase: gltX (QU670_06410).
2. L-Glutamyl-tRNA(Glu) => (S)-4-Amino-5-oxopentanoate. Reaction R04109 (QU670_13485), as in step 1 of module M00846.
3. (S)-4-Amino-5-oxopentanoate => 5-Aminolevulinate. Reaction R02272 (QU670_13530), as in step 2 of module M00846.
4. 5-Aminolevulinate => Porphobilinogen. Reaction R00036 (hemB), as in step 3 of module M00846.
5. Porphobilinogen => Hydroxymethylbilane. Reaction R00084 (hemC), as in step 4 of module M00846.
6. Hydroxymethylbilane => Uroporphyrinogen III. Reaction R03165 (QU670_13515), as in step 5 of module M00846.
7. Uroporphyrinogen III => Coproporphyrinogen III. Uroporphyrinogen III <=> Coproporphyrinogen III + 4 CO2 (R03197, EC 4.1.1.37). Catalysed by uroporphyrinogen decarboxylase: QU670_13490.
8. Coproporphyrinogen III => Protoporphyrinogen IX. Reaction R03220 or R06895. No gene is listed for this step.
9. Protoporphyrinogen IX => Protoporphyrin. Protoporphyrinogen IX + 3 Oxygen <=> Protoporphyrin + 3 Hydrogen peroxide (R03222, EC 1.3.3.4). Catalysed by protoporphyrinogen/coproporphyrinogen III oxidase: QU670_13505. Alternatively: Protoporphyrinogen IX + 3 Quinone <=> Protoporphyrin + 3 Hydroquinone (R09489, EC 1.3.5.3). Catalysed by menaquinone-dependent protoporphyrinogen oxidase: QU670_05985.
10. Protoporphyrin => Heme. Protoporphyrin + Fe2+ <=> Heme + 2 H+ (R00310, EC 4.98.1.1). Catalysed by protoporphyrin/coproporphyrin ferrochelatase: QU670_13480.

## Heme biosynthesis, bacteria, glutamyl-tRNA => coproporphyrin III => heme (module M00926, partly present)
1. L-Glutamyl-tRNA(Glu) => (S)-4-Amino-5-oxopentanoate. Reaction R04109 (QU670_13485), as in step 1 of module M00846.
2. (S)-4-Amino-5-oxopentanoate => 5-Aminolevulinate. Reaction R02272 (QU670_13530), as in step 2 of module M00846.
3. 5-Aminolevulinate => Porphobilinogen. Reaction R00036 (hemB), as in step 3 of module M00846.
4. Porphobilinogen => Hydroxymethylbilane. Reaction R00084 (hemC), as in step 4 of module M00846.
5. Hydroxymethylbilane => Uroporphyrinogen III. Reaction R03165 (QU670_13515), as in step 5 of module M00846.
6. Uroporphyrinogen III => Coproporphyrinogen III. Reaction R03197 (QU670_13490), as in step 7 of module M00121.
7. Coproporphyrinogen III => Coproporphyrin III. Coproporphyrinogen III + 3 Oxygen <=> Coproporphyrin III + 3 Hydrogen peroxide (R04178, EC 1.3.3.15). Catalysed by protoporphyrinogen/coproporphyrinogen III oxidase: QU670_13505.
8. Coproporphyrin III => Fe-coproporphyrin III. Fe-coproporphyrin III + 2 H+ <=> Coproporphyrin III + Fe2+ (R11329, EC 4.99.1.9). Catalysed by protoporphyrin/coproporphyrin ferrochelatase: QU670_13480.
9. Fe-coproporphyrin III => Heme. Reaction R11522. No gene is listed for this step.

## Further reactions
- Uroporphyrinogen I => Coproporphyrinogen I. Uroporphyrinogen I <=> Coproporphyrinogen I + 4 CO2 (R04972, EC 4.1.1.37). Catalysed by uroporphyrinogen decarboxylase: QU670_13490.
- Fe2+ => Fe3+. Oxygen + 4 Fe2+ + 4 H+ <=> 4 Fe3+ + 2 H2O (R00078, EC 1.16.3.1). Catalysed by multicopper oxidase: QU670_10810.

## Modules complete in this genome
- Siroheme biosynthesis, glutamyl-tRNA => siroheme (M00846)
